Organism: Sanguibacter inulinus. Proteins placed by automatic annotation (unreviewed entries).

Member: beta-ketoacyl-[acyl-carrier-protein] synthase III (EC 2.3.1.180). Genes: fabH (HZZ10_02810, A0A853ERU4)
  malonyl-[ACP] + acetyl-CoA + H(+) = 3-oxobutanoyl-[ACP] + CO2 + CoA [RHEA:12080]
Member: beta-ketoacyl-[acyl-carrier-protein] synthase I (EC 2.3.1.41); beta-ketoacyl-[acyl-carrier-protein] synthase II (EC 2.3.1.179). Genes: HZZ10_02800 (A0A853EPL1)
  a fatty acyl-[ACP] + malonyl-[ACP] + H(+) = a 3-oxoacyl-[ACP] + holo-[ACP] + CO2 [RHEA:22836]
  (9Z)-hexadecenoyl-[ACP] + malonyl-[ACP] + H(+) = 3-oxo-(11Z)-octadecenoyl-[ACP] + holo-[ACP] + CO2 [RHEA:55040]
Other members. Genes: acpP (HZZ10_02805, A0A853EPJ6)

Pathway: fatty acid biosynthesis (lipid metabolism) in Sanguibacter inulinus.
